DTTP biosynthesis in Acinetobacter equi

Class: Pyrimidine metabolism. Proteins placed by automatic annotation (unreviewed entries).

Member: thymidylate synthase (EC 2.1.1.45). Genes: thyA (AOY20_05765, A0A0N9VCX1)
  dUMP + (6R)-5,10-methylene-5,6,7,8-tetrahydrofolate = 7,8-dihydrofolate + dTMP [RHEA:12104]
